# Carbohydrate metabolism > nucleotide sugar biosynthesis > UDP-D-glucuronic acid synthesis > myo-inositol oxidation pathway (MIOP)

Organism: Cyanidioschyzon merolae
Source: MapMan bin assignment (Mercator4 X4, Ensembl Plants 39)

Carbohydrate metabolism > nucleotide sugar biosynthesis > UDP-D-glucuronic acid synthesis > myo-inositol oxidation pathway (MIOP) > myo-inositol-1-phosphate synthase (2):
- CYME_CMP190C (myo-inositol 1-phosphate synthase)
- CYME_CMR036C (myo-inositol 1-phosphate synthase)

Identifier: 3.8.3.2
Parent bin: Carbohydrate metabolism > nucleotide sugar biosynthesis > UDP-D-glucuronic acid synthesis
Child terms with annotated genes: Carbohydrate metabolism > nucleotide sugar biosynthesis > UDP-D-glucuronic acid synthesis > myo-inositol oxidation pathway (MIOP) > myo-inositol-1-phosphate synthase (2)
